Organism: Parapusillimonas granuli. Proteins placed by automatic annotation (unreviewed entries).

Sub-pathway: S-adenosyl-L-methionine from L-methionine
Step 1 of 1: methionine adenosyltransferase (EC 2.5.1.6). Genes: metK (H0A72_11260, A0A853G0P8)
  L-methionine + ATP + H2O = S-adenosyl-L-methionine + phosphate + diphosphate [RHEA:21080]

Pathway: S-adenosyl-L-methionine biosynthesis (amino-acid biosynthesis) in Parapusillimonas granuli.
